# Protein modification > glycosylation > N-linked glycosylation > complex N-glycan maturation > class-I alpha-mannosidase I

Organism: Triticum dicoccoides
Source: MapMan bin assignment (PLAZA 5.0)

Genes assigned to this bin (2):
- LOC119365454 (mannosyl-oligosaccharide 1,2-alpha-mannosidase MNS1-like)
- LOC119356278 (mannosyl-oligosaccharide 1,2-alpha-mannosidase MNS1-like)

Identifier: 18.1.1.6.3
Parent bin: Protein modification > glycosylation > N-linked glycosylation > complex N-glycan maturation
